A KEGG organism pathway
Organism: Edwardsiella sp. LADL05-105 (Prokaryotes > Bacteria > Enterobacteria > Edwardsiella)
Projected from a reference pathway through KEGG orthologs, so not all of it need apply to this organism.

Reactions:
* D-Glucose 1-phosphate => dTDP-glucose. dTTP + D-Glucose 1-phosphate <=> Diphosphate + dTDP-glucose (R02328, EC 2.7.7.24). Catalysed by glucose-1-phosphate thymidylyltransferase: rfbA (AAZ33_00400).
* dTDP-glucose => dTDP-4-oxo-6-deoxy-D-glucose. dTDP-glucose <=> dTDP-4-oxo-6-deoxy-D-glucose + H2O (R06513, EC 4.2.1.46). Catalysed by dTDP-glucose 4,6-dehydratase: rfbB (AAZ33_00395).

This pathway is Acarbose and validamycin biosynthesis - Edwardsiella sp. LADL05-105.
KEGG pathway edl00525
Class: Metabolism > Biosynthesis of other secondary metabolites
